One subsystem of EMBL GEMs Pseudomonas indica NBRC 103045, a genome-scale metabolic model of Pseudomonas indica NBRC 103045: 13 reactions and 18 genes.
The model file names no subsystems; reactions are grouped by the subsystem or pathway that their identifiers have in BiGG, VMH, KEGG or MetaCyc, so a group may be only a fragment of its pathway.

reaction | equation | compartment | EC | gene rule | PMID
Oxoglutarate dehydrogenase (dihydrolipoamide S-succinyltransferase) | Coenzyme A + S Succinyldihydrolipoamide → Succinyl-CoA + Dihydrolipoamide | cytosol | 2.3.1.61 | WP_084333827.1 or WP_084339757.1 | -
Succinyl-CoA synthetase (ADP-forming) | ATP + Coenzyme A + Succinate ⇌ ADP + Phosphate + Succinyl-CoA | cytosol | 6.2.1.5 | WP_084333824.1 and WP_084333825.1 | -
Fumarate reductase | 2-Demethylmenaquinol 8 + Fumarate → 2-Demethylmenaquinone 8 + Succinate | cytosol | 1.3.99.1 | - | -
Fumarase | Fumarate + H2O ⇌ L-Malate | cytosol | 4.2.1.2 | WP_084336138.1 or WP_084336247.1 | -
Malate dehydrogenase (ubiquinone 8 as acceptor) | L-Malate + Ubiquinone-8 → Oxaloacetate + Ubiquinol-8 | cytosol | - | WP_084335469.1 | -
Citrate synthase | Acetyl-CoA + H2O + Oxaloacetate → Citrate + Coenzyme A + H+ | cytosol | 2.3.3.3 | WP_084333833.1 | -
Aconitase | Citrate ⇌ Isocitrate | cytosol | 4.2.1.3 | WP_084333692.1 or WP_084333851.1 | -
Aconitase (half-reaction B, Isocitrate hydro-lyase) | Cis-Aconitate + H2O ⇌ Isocitrate | cytosol | 4.2.1.3 | WP_084333692.1 or WP_084333851.1 | -
Isocitrate dehydrogenase (NADP) | Isocitrate + Nicotinamide adenine dinucleotide phosphate ⇌ 2-Oxoglutarate + CO2 + Nicotinamide adenine dinucleotide phosphate - reduced | cytosol | 1.1.1.42 | WP_084335246.1 | -
2-Oxogluterate dehydrogenase | 2-Oxoglutarate + Coenzyme A + Nicotinamide adenine dinucleotide → CO2 + Nicotinamide adenine dinucleotide - reduced + Succinyl-CoA | cytosol | 2.3.1.61 | WP_084333826.1 and WP_084333827.1 and WP_084333828.1 | -
Aconitase (half-reaction A, Citrate hydro-lyase) | Citrate ⇌ Cis-Aconitate + H2O | cytosol | 4.2.1.3 | WP_084333692.1 or WP_084333851.1 | -
Citrate lyase | Citrate → Acetate + Oxaloacetate | cytosol | 4.1.3.6 | WP_084339766.1 | -
Succinate dehydrogenase | Flavin adenine dinucleotide reduced + Fumarate → Flavin adenine dinucleotide oxidized + Succinate | cytosol | 1.3.5.1 | WP_084333829.1 and WP_084333830.1 and WP_084333831.1 and WP_084333832.1 | -

Subsystem: Citric Acid Cycle